(R)-pantothenate biosynthesis in Endomicrobium proavitum

Class: Cofactor biosynthesis. Proteins placed by automatic annotation (unreviewed entries).

Sub-pathway: (R)-pantoate from 3-methyl-2-oxobutanoate
Step 1 of 2: 3-methyl-2-oxobutanoate hydroxymethyltransferase (EC 2.1.2.11). Genes: panB (Epro_0751, A0A0G3WJS4)
  (6R)-5,10-methylene-5,6,7,8-tetrahydrofolate + 3-methyl-2-oxobutanoate + H2O = 2-dehydropantoate + (6S)-5,6,7,8-tetrahydrofolate [RHEA:11824]

Sub-pathway: beta-alanine from L-aspartate
Step 1 of 1: aspartate 1-decarboxylase (EC 4.1.1.11). Genes: panD (Epro_0414, A0A0G3WHI8)
  L-aspartate + H(+) = beta-alanine + CO2 [RHEA:19497]

Sub-pathway: (R)-pantothenate from (R)-pantoate and beta-alanine
Step 1 of 1: pantoate--beta-alanine ligase (AMP-forming) (EC 6.3.2.1). Genes: panC (Epro_0750, A0A0G3WKV8)
  (R)-pantoate + beta-alanine + ATP = (R)-pantothenate + AMP + diphosphate + H(+) [RHEA:10912]
